Pyruvate fermentation to lactate in Catharus ustulatus

Class: Fermentation. Proteins placed by automatic annotation (unreviewed entries).

Sub-pathway: (S)-lactate from pyruvate
Step 1 of 1: L-lactate dehydrogenase (EC 1.1.1.27). Genes: LDHB (A0A8C3TUZ5), LOC116997924 (A0A8C3TWV9)
  (S)-lactate + NAD(+) = pyruvate + NADH + H(+) [RHEA:23444]
